A KEGG organism pathway
Organism: Dorea formicigenerans (Prokaryotes > Bacteria > Clostridia > Dorea)
Genes are placed on KEGG's reference pathway by orthology. The organism may not use every step.

## Reactions
  2-Phosphoglycolate => Glycolate. 2-Phosphoglycolate + H2O <=> Glycolate + Orthophosphate (R01334, EC 3.1.3.18). Catalysed by phosphoglycolate phosphatase: NQ560_06190, NQ560_08185.
  Glycine => L-Serine. 5,10-Methylenetetrahydrofolate + Glycine + H2O <=> Tetrahydrofolate + L-Serine (R00945, EC 2.1.2.1). Catalysed by glycine hydroxymethyltransferase: NQ560_00190, NQ560_06080.
  Glycine => Ammonia. Glycine + Tetrahydrofolate + NAD+ <=> 5,10-Methylenetetrahydrofolate + Ammonia + CO2 + NADH + H+ (R01221, EC 1.4.1.27). Catalysed by glycine cleavage system P protein (glycine dehydrogenase) subunit 1: gcvPA (NQ560_00205), gcvPA (NQ560_11285); glycine cleavage system P protein (glycine dehydrogenase) subunit 2: gcvPB (NQ560_00210), gcvPB (NQ560_11280); dihydrolipoyl dehydrogenase: lpdA (NQ560_00220); glycine cleavage system T protein (aminomethyltransferase): gcvT (NQ560_00195); glycine cleavage system H protein: gcvH (NQ560_00200).
  Acetyl-CoA + Oxaloacetate <=> Citrate. Citrate + CoA <=> Acetyl-CoA + H2O + Oxaloacetate (R00351, EC 2.3.3.1, 2.3.3.5). Catalysed by citrate synthase: NQ560_00480, NQ560_04900.
  L-Glutamate => L-Glutamine. ATP + L-Glutamate + Ammonia <=> ADP + Orthophosphate + L-Glutamine (R00253, EC 6.3.1.2). Catalysed by glutamine synthetase: NQ560_00865, NQ560_04120.
  D-Glycerate => 2-Phospho-D-glycerate. D-Glycerate + ATP <=> 2-Phospho-D-glycerate + ADP (R08572, EC 2.7.1.165). Catalysed by glycerate 2-kinase: NQ560_07880.
  (R,R)-Tartaric acid <=> Oxaloacetate. (R,R)-Tartaric acid <=> Oxaloacetate + H2O (R00339, EC 4.2.1.32). Catalysed by L(+)-tartrate dehydratase alpha subunit: ttdA (NQ560_03960); L(+)-tartrate dehydratase beta subunit: ttdB (NQ560_03965).
  Ethylene glycol <=> Glycolaldehyde. Ethylene glycol + NAD+ <=> Glycolaldehyde + NADH + H+ (R01781, EC 1.1.1.77). Catalysed by lactaldehyde reductase: fucO (NQ560_06395).

## Compounds on the reference map, across all species
Oxygen; CO2; Ammonia; Pyruvate; Acetyl-CoA; L-Glutamate; 2-Oxoglutarate; Hydrogen peroxide; Acetate; Oxaloacetate; Glycine; Succinate; Glyoxylate; L-Aspartate; Formate; L-Glutamine; L-Serine; Succinyl-CoA; Propanoyl-CoA; Glycerone phosphate; Butanoyl-CoA; (S)-Malate; Citrate; Glycolate; Hydroxypyruvate; 3-Phospho-D-glycerate; Oxalate; D-Glycerate; Glycolaldehyde; Isocitrate; Oxalyl-CoA; Acetoacetyl-CoA; cis-Aconitate; meso-Tartaric acid; 2-Phospho-D-glycerate; (S)-Methylmalonyl-CoA; Formyl-CoA; Crotonoyl-CoA; Pentanoyl-CoA; (R,R)-Tartaric acid; Dihydroxyfumarate; 2-Phosphoglycolate; 4-Hydroxy-2-oxoglutarate; 2-Hydroxy-3-oxopropanoate; D-Ribulose 1,5-bisphosphate; (R)-Methylmalonyl-CoA; Ethylene glycol; Mesaconate; 3-Ethylmalate; 3-Oxalomalate; 3-Propylmalate; Formyl phosphate; 2-Hydroxy-3-oxoadipate; 2-Hydroxy-3-oxosuccinate; trans-2,3-Epoxysuccinate; (R)-3-Hydroxybutanoyl-CoA; L-threo-3-Methylaspartate; L-Malyl-CoA; Iminoaspartate; L-erythro-3-Methylmalyl-CoA; 2-Methylfumaryl-CoA; N-Formylderivatives; (2S)-Ethylmalonyl-CoA; (2S)-Methylsuccinyl-CoA; D-erythro-3-Hydroxyaspartate; (2R)-Ethylmalonyl-CoA; D-Ribulose 1-phosphate

Name of this pathway: Glyoxylate and dicarboxylate metabolism - Dorea formicigenerans
KEGG pathway dfm00630
Class: Metabolism > Carbohydrate metabolism

## Modules complete in this genome
  Glycine cleavage system (M00621)

## Related pathways
  Glycolysis / Gluconeogenesis; Citrate cycle (TCA cycle); Pentose phosphate pathway; Ascorbate and aldarate metabolism; Fatty acid degradation; Purine metabolism; Alanine, aspartate and glutamate metabolism; Glycine, serine and threonine metabolism; Cysteine and methionine metabolism; Pyruvate metabolism; Carbon fixation by Calvin cycle; Vitamin B6 metabolism; Nitrogen metabolism
